A KEGG organism pathway
Organism: Anarhichas minor (spotted wolffish) (Eukaryotes > Animals > Fishes > other Teleostei)
The steps and any description are KEGG's general ones. This genome's genes are matched to them by orthology.
Only part of this genome's gene assignments is listed here.

## Genes
- pikfyve (142970264): 1-phosphatidylinositol-3-phosphate 5-kinase [K00921; EC 2.7.1.150]
- lipf (142933971): lysosomal acid lipase/cholesteryl ester hydrolase [K01052; EC 3.1.1.13]
- ppt2b (142964979): palmitoyl-protein thioesterase [K01074; EC 3.1.2.22]
- ppt1 (142965206): palmitoyl-protein thioesterase [K01074; EC 3.1.2.22]
- galns (142933583): N-acetylgalactosamine-6-sulfatase [K01132; EC 3.1.6.4]
- arsa (142947408): arylsulfatase A [K01134; EC 3.1.6.8]
- gnsb (142967827): N-acetylglucosamine-6-sulfatase [K01137; EC 3.1.6.14]
- gnsa (142971234): N-acetylglucosamine-6-sulfatase [K01137; EC 3.1.6.14]
- dnase2 (142938067): deoxyribonuclease II [K01158; EC 3.1.22.1]
- gla (142962447): alpha-galactosidase [K01189; EC 3.2.1.22]
- gusb (142960278): beta-glucuronidase [K01195; EC 3.2.1.31]
- hyal4 (142947829): hyaluronoglucosaminidase [K01197; EC 3.2.1.35]
- 142948133: hyaluronoglucosaminidase [K01197; EC 3.2.1.35]
- hyal2b (142970433): hyaluronoglucosaminidase [K01197; EC 3.2.1.35]
- gba1 (142969148): glucosylceramidase [K01201; EC 3.2.1.45]
- galcb (142966300): galactosylceramidase [K01202; EC 3.2.1.46]
- 142931353: alpha-L-fucosidase [K01206; EC 3.2.1.51]
- fuca2 (142968465): alpha-L-fucosidase [K01206; EC 3.2.1.51]
- idua (142964470): L-iduronidase [K01217; EC 3.2.1.76]
- ctsc (142959108): cathepsin C [K01275; EC 3.4.14.1]
- tpp1 (142967892): tripeptidyl-peptidase I [K01279; EC 3.4.14.9]
- ctsbb (142941914): cathepsin B [K01363; EC 3.4.22.1]
- ctsba (142970152): cathepsin B [K01363; EC 3.4.22.1]
- ctsla (142964195): cathepsin L [K01365; EC 3.4.22.15]
- ctsl.1 (142968066): cathepsin L [K01365; EC 3.4.22.15]
- ctss2.1 (142938013): cathepsin S [K01368; EC 3.4.22.27]
- ctsf (142962655): cathepsin F [K01373; EC 3.4.22.41]
- sgsh (142948425): N-sulfoglucosamine sulfohydrolase [K01565; EC 3.10.1.1]
- atp6v1h (142956307): V-type H+-transporting ATPase subunit H [K02144]
- 142934109: V-type H+-transporting ATPase subunit d [K02146]
- atp6v1b2a (142933248): V-type H+-transporting ATPase subunit B [K02147]
- 142955183: V-type H+-transporting ATPase subunit C [K02148]
- atp6v1c1b (142965298): V-type H+-transporting ATPase subunit C [K02148]
- atp6v1d (142941809): V-type H+-transporting ATPase subunit D [K02149]
- atp6v1e1a (142938717): V-type H+-transporting ATPase subunit E [K02150]
- atp6v1e1b (142971131): V-type H+-transporting ATPase subunit E [K02150]
- atp6v1f (142970840): V-type H+-transporting ATPase subunit F [K02151]
- atp6v1g1 (142933927): V-type H+-transporting ATPase subunit G [K02152]
- atp6v0e2 (142940119): V-type H+-transporting ATPase subunit e [K02153]
- atp6v0e1 (142962584): V-type H+-transporting ATPase subunit e [K02153]
- atp6v0a1a (142943741): V-type H+-transporting ATPase subunit a [K02154]
- atp6v0a2a (142947589): V-type H+-transporting ATPase subunit a [K02154]
- atp6v0a1b (142951554): V-type H+-transporting ATPase subunit a [K02154]
- atp6v0a2b (142957329): V-type H+-transporting ATPase subunit a [K02154]
- tcirg1b (142962415): V-type H+-transporting ATPase subunit a [K02154]
- atp6v0b (142956283): V-type H+-transporting ATPase 21kDa proteolipid subunit [K03661]
- lamtor3 (142968415): ragulator complex protein LAMTOR3 [K04370]
- cltb (142962408): clathrin light chain B [K04645]
- cltcl1 (142957371): clathrin heavy chain [K04646]
- 142958976: clathrin heavy chain [K04646]
- cltca (142960514): clathrin heavy chain [K04646]
- mcoln1b (142940985): mucolipin 1 [K04992]
- mcoln1a (142948322): mucolipin 1 [K04992]
- mcoln2 (142946612): mucolipin 2 [K04993]
- clcn7 (142945114): chloride channel 7 [K05016]
- 142967438: toll-like receptor 7 [K05404]
- pla2g15 (142965591): lysophospholipase III [K06129; EC 3.1.1.5]
- lamp1a (142933521): lysosomal-associated membrane protein 1/2 [K06528]
- mtor (142950938): serine/threonine-protein kinase mTOR [K07203; EC 2.7.11.1]
- rab7a (142954585): Ras-related protein Rab-7A [K07897; EC 3.6.5.2]
- 142970689: Ras-related protein Rab-7A [K07897; EC 3.6.5.2]
- gnptab (142971031): UDP-N-acetylglucosamine-lysosomal-enzyme [K08239; EC 2.7.8.17]
- mlst8 (142951661): target of rapamycin complex subunit LST8 [K08266]
- bloc1s4 (142965322): biogenesis of lysosome-related organelles complex 1 subunit 4 [K08366]
- stx17 (142969201): syntaxin 17 [K08491]
- snap29 (142957183): synaptosomal-associated protein 29 [K08509]
- vamp7 (142962657): vesicle-associated membrane protein 7 [K08515]
- 142956575: cathepsin X [K08568; EC 3.4.18.1]
- ctsz (142970769): cathepsin X [K08568; EC 3.4.18.1]
- mitfa (142954690): microphthalmia-associated transcription factor [K09455]
- 142957597: microphthalmia-associated transcription factor [K09455]
- hgsnat (142948207): heparan-alpha-glucosaminide N-acetyltransferase [K10532; EC 2.3.1.78]
- ap2a1 (142939052): AP-2 complex subunit alpha [K11824]
- 142969777: AP-2 complex subunit alpha [K11824]
- ap2b1 (142959740): AP-2 complex subunit beta-1 [K11825]
- ap2m1b (142932562): AP-2 complex subunit mu-1 [K11826]
- 142956337: AP-2 complex subunit mu-1 [K11826]
- ap2s1 (142958901): AP-2 complex subunit sigma-1 [K11827]
- slc17a5 (142935191): MFS transporter, ACS family, solute carrier family 17 (sodium-dependent inorganic phosphate cotransporter), member 5 [K12301]
- 142965488: MFS transporter, ACS family, solute carrier family 17 (sodium-dependent inorganic phosphate cotransporter), member 5 [K12301]
- entpd4 (142964520): ectonucleoside triphosphate diphosphohydrolase 4 [K12305; EC 3.6.1.6]
- glb1 (142949570): beta-galactosidase [K12309; EC 3.2.1.23]
- 142949572: beta-galactosidase [K12309; EC 3.2.1.23]
- man2b1 (142940099): lysosomal alpha-mannosidase [K12311; EC 3.2.1.24]
- gaa2 (142949772): lysosomal alpha-glucosidase [K12316; EC 3.2.1.20]
- asah1b (142949676): acid ceramidase [K12348; EC 3.5.1.23]
- smpd1 (142960468): sphingomyelin phosphodiesterase [K12350; EC 3.1.4.12]
- 142934257: ceroid-lipofuscinosis neuronal protein 6 [K12359]
- scarb2a (142964495): lysosome membrane protein 2 [K12384]
- ap1g2 (142956036): AP-1 complex subunit gamma-1 [K12391]
- ap1g1 (142969790): AP-1 complex subunit gamma-1 [K12391]
- ap1b1 (142957269): AP-1 complex subunit beta-1 [K12392]
- ap1s3a (142959252): AP-1 complex subunit sigma-3 [K12395]
- ap3d1 (142946506): AP-3 complex subunit delta [K12396]
- ap3b1a (142935263): AP-3 complex subunit beta [K12397]
- ap3b2 (142948106): AP-3 complex subunit beta [K12397]
- ap3s1 (142957521): AP-3 complex subunit sigma [K12399]
- ap4e1 (142947578): AP-4 complex subunit epsilon-1 [K12400]
- ap4b1 (142954387): AP-4 complex subunit beta-1 [K12401]
- ap4m1 (142960079): AP-4 complex subunit mu-1 [K12402]
- ap4s1 (142967776): AP-4 complex subunit sigma-1 [K12403]
- 142942087: ADP-ribosylation factor-binding protein GGA [K12404]
- gga3b (142944897): ADP-ribosylation factor-binding protein GGA [K12404]
- ctsa (142954726): cathepsin A (carboxypeptidase C) [K13289; EC 3.4.16.5]
- slc36a1 (142964688): solute carrier family 36 (proton-coupled amino acid transporter) [K14209]
- acp5a (142948666): tartrate-resistant acid phosphatase type 5 [K14379; EC 3.1.3.2]
- slc15a4 (142964541): solute carrier family 15 (peptide/histidine transporter), member 3/4 [K14638]
- slc38a9 (142935340): solute carrier family 38 (sodium-coupled neutral amino acid transporter), member 9 [K14995]
- 142931818: solute carrier family 29 (equilibrative nucleoside transporter), member 1/2/3 [K15014]
- slc29a3 (142932584): solute carrier family 29 (equilibrative nucleoside transporter), member 1/2/3 [K15014]
- rraga (142960709): Ras-related GTP-binding protein A/B [K16185]
- 142965205: Ras-related GTP-binding protein C/D [K16186]
- rragca (142965693): Ras-related GTP-binding protein C/D [K16186]
- rragd (142966316): Ras-related GTP-binding protein C/D [K16186]
- bloc1s2 (142946299): biogenesis of lysosome-related organelles complex 1 subunit 2 [K16750]
- tpcn1 (142957355): two pore calcium channel protein 1 [K16896]
- vps26b (142958987): vacuolar protein sorting-associated protein 26A/B [K18466]
- 142960345: vacuolar protein sorting-associated protein 26A/B [K18466]
- vps26a (142969865): vacuolar protein sorting-associated protein 26A/B [K18466]
- vps29 (142967757): vacuolar protein sorting-associated protein 29 [K18467]
- vps35 (142948782): vacuolar protein sorting-associated protein 35 [K18468]
- ap5z1 (142943030): AP-5 complex subunit zeta-1 [K19025]
- zfyve26 (142968738): zinc finger FYVE domain-containing protein 26 [K19027]
- 142950026: lipopolysaccharide-induced tumor necrosis factor-alpha factor [K19363]
- osbpl1a (142946280): oxysterol-binding protein-related protein 1/2 [K20174]
- 142951619: oxysterol-binding protein-related protein 1/2 [K20174]
- 142957176: oxysterol-binding protein-related protein 1/2 [K20174]
- vps11 (142960398): vacuolar protein sorting-associated protein 11 [K20179]
- vps16 (142952900): vacuolar protein sorting-associated protein 16 [K20180]
- vps18 (142941948): vacuolar protein sorting-associated protein 18 [K20181]
- vps33a (142964374): vacuolar protein sorting-associated protein 33A [K20182]
- vps39 (142968087): Vam6/Vps39-like protein vacuolar protein sorting-associated protein 39 [K20183]
- vps41 (142937700): vacuolar protein sorting-associated protein 41 [K20184]
- bloc1s1 (142955321): biogenesis of lysosome-related organelles complex 1 subunit 1 [K20185]
- bloc1s6 (142934313): biogenesis of lysosome-related organelles complex 1 subunit 6 [K20188]
- dtnbp1b (142965533): dysbindin [K20189]
- lamtor1 (142959058): ragulator complex protein LAMTOR1 [K20397]
- lamtor2 (142965618): ragulator complex protein LAMTOR2 [K20398]
- lamtor4 (142970841): ragulator complex protein LAMTOR4 [K20399]
- 142954710: DEP domain-containing mTOR-interacting protein [K20402]
- deptor (142969166): DEP domain-containing mTOR-interacting protein [K20402]
- tti1 (142954438): TELO2-interacting protein 1 [K20403]
- 142931444: oxysterol-binding protein-related protein 3/6/7 [K20463]
- osbpl7 (142951382): oxysterol-binding protein-related protein 3/6/7 [K20463]
- osbpl6 (142967764): oxysterol-binding protein-related protein 3/6/7 [K20463]
- osbpl5 (142947316): oxysterol-binding protein-related protein 5 [K20464]
- kxd1 (142947381): KxDL motif-containing protein 1 [K20818]
- borcs7 (142943986): BLOC-1 related complex subunit 7 [K20821]
- fig4a (142941713): phosphatidylinositol 3,5-bisphosphate 5-phosphatase [K22913; EC 3.1.3.-]
- dmxl2 (142933830): rabconnectin-3a [K24155]
- rogdi (142938762): protein rogdi [K24628]
- wdr7 (142935507): rabconnectin-3b [K24738]
- ncoa7b (142942315): nuclear receptor coactivator 7 [K25442]
- gpr155a (142967883): lysosomal cholesterol signaling protein [K28455]

The pathway described above: Lysosome - Anarhichas minor (spotted wolffish)
KEGG pathway amir04142
Class: Cellular Processes > Transport and catabolism
